Organism: Streptomyces coryli. Proteins placed by automatic annotation (unreviewed entries).

Sub-pathway: AMP from IMP
Step 1 of 2: adenylosuccinate synthase (EC 6.3.4.4). Genes: purA (G5C51_19410, A0A6G4U1U2)
  IMP + L-aspartate + GTP = N(6)-(1,2-dicarboxyethyl)-AMP + GDP + phosphate + 2 H(+) [RHEA:15753]
Step 2 of 2: adenylosuccinate lyase (EC 4.3.2.2). Genes: G5C51_02775 (A0A6G4TUW1)
  N(6)-(1,2-dicarboxyethyl)-AMP = fumarate + AMP [RHEA:16853]
  (2S)-2-[5-amino-1-(5-phospho-beta-D-ribosyl)imidazole-4-carboxamido]succinate = 5-amino-1-(5-phospho-beta-D-ribosyl)imidazole-4-carboxamide + fumarate [RHEA:23920]

Pathway: AMP biosynthesis via de novo pathway (purine metabolism) in Streptomyces coryli.
